MapMan bin: Protein homeostasis > proteolysis > cysteine-type peptidase activities
Species: Glycine max
Database: MapMan bin assignment (MapMan store resource 533)
Identifier: 19.4.1
Parent bin: Protein homeostasis > proteolysis
Child terms with annotated genes: Protein homeostasis > proteolysis > cysteine-type peptidase activities > C1-class protease (Papain) (73); Protein homeostasis > proteolysis > cysteine-type peptidase activities > C2-class calcium-activated protease (Phytocalpain) (2); Protein homeostasis > proteolysis > cysteine-type peptidase activities > C13-class asparaginyl endopeptidase (Legumain) (7); Protein homeostasis > proteolysis > cysteine-type peptidase activities > C15-class pyrrolidone-carboxylate peptidase (6); Protein homeostasis > proteolysis > cysteine-type peptidase activities > C26-class gamma-glutamyl peptidase (4); Protein homeostasis > proteolysis > cysteine-type peptidase activities > C50-class protease separase (AESP) (2); Protein homeostasis > proteolysis > cysteine-type peptidase activities > C97-class peptidase (PPPDE) (23)

Protein homeostasis > proteolysis > cysteine-type peptidase activities > C1-class protease (Papain) (73):
- CP3 (cysteine proteinase)
- CYSP1 (cysteine proteinase)
- CYSP2 (cysteine proteinase)
- glyma.06g272700
- glyma.06g273100
- glyma.06g275100
- glyma.06g279900
- glyma.12g077200
- glyma.12g124300
- glyma.12g125100
- glyma.12g126000
- glyma.12g130500
- glyma.12g130600
- glyma.12g131000
- glyma.15g225000
- glyma.18g084200
- glyma.20g183700
- LOC100170694 (putative cysteine protease)
- LOC100499797 (cysteine proteinase COT44)
- LOC100777471 (senescence-specific cysteine protease SAG39)
- LOC100778103 (cathepsin B-like protease 2)
- LOC100778111 (senescence-specific cysteine protease SAG39)
- LOC100778521 (senescence-specific cysteine protease SAG39)
- LOC100778716 (cysteine proteinase 15A-like)
- LOC100779565 (cysteine proteinase 15A)
- LOC100781358 (senescence-specific cysteine protease SAG39)
- LOC100781906 (senescence-specific cysteine protease SAG39)
- LOC100784435 (senescence-specific cysteine protease SAG39)
- LOC100787094 (probable cysteine protease RD21B)
- LOC100787154 (cysteine proteinase COT44)
- LOC100787165 (pro-cathepsin H)
- LOC100788466 (cysteine protease XCP2)
- LOC100788988 (cathepsin B-like protease 2)
- LOC100791283 (cysteine protease RD19A)
- LOC100791503 (cysteine proteinase 15A)
- LOC100791699 (cysteine proteinase RD21a-like protein)
- LOC100791826 (senescence-specific cysteine protease SAG39)
- LOC100799247 (KDEL-tailed cysteine endopeptidase CEP1-like)
- LOC100800823 (senescence-specific cysteine protease SAG39)
- LOC100801364 (senescence-specific cysteine protease SAG39)
- LOC100802616 (ervatamin-B)
- LOC100803674 (zingipain-2)
- LOC100803704 (ervatamin-B)
- LOC100804005 (senescence-specific cysteine protease SAG39)
- LOC100804015 (cysteine proteinase RD21a-like)
- LOC100805596 (low-temperature-induced cysteine proteinase)
- LOC100805702 (cysteine proteinase RD21A)
- LOC100806332 (zingipain-2)
- LOC100806581 (vignain)
- LOC100807362 (cysteine proteinase RD21a-like)
- LOC100807398 (zingipain-2)
- LOC100807934 (zingipain-2)
- LOC100808467 (senescence-specific cysteine protease SAG39)
- LOC100809366 (cysteine protease XCP2)
- LOC100809550 (senescence-specific cysteine protease SAG39)
- LOC100809561 (senescence-specific cysteine protease SAG39)
- LOC100810431 (cysteine protease XCP2)
- LOC100812198 (cysteine protease RD19A)
- LOC100815212 (ervatamin-B)
- LOC100816790 (senescence-specific cysteine protease SAG39)
- LOC100817009 (senescence-specific cysteine protease SAG39)
- LOC100817340 (ervatamin-B)
- LOC100817873 (ervatamin-B)
- LOC100818606 (ervatamin-B)
- LOC100819696 (senescence-specific cysteine protease SAG39)
- LOC102664130 (zingipain-2)
- LOC102664257 (ervatamin-B)
- LOC102666929 (senescence-specific cysteine protease SAG39)
- LOC113001896 (senescence-specific cysteine protease SAG39)
- LOC121172618 (senescence-specific cysteine protease SAG39)
- LOC121174759 (cysteine protease XCP2)
- LOC547734 (pro-cathepsin H)
- LOC547893 (cysteine proteinase)

Protein homeostasis > proteolysis > cysteine-type peptidase activities > C2-class calcium-activated protease (Phytocalpain) (2):
LOC100778679, LOC100809231

Protein homeostasis > proteolysis > cysteine-type peptidase activities > C13-class asparaginyl endopeptidase (Legumain) (7):
LOC100784318, LOC100788554, LOC100791675, LOC100807010, PM40, VPE, VPE2

Protein homeostasis > proteolysis > cysteine-type peptidase activities > C15-class pyrrolidone-carboxylate peptidase (6):
glyma.19g014900, LOC100305735, LOC100306599, LOC100500630, LOC100784344, LOC100789152

Protein homeostasis > proteolysis > cysteine-type peptidase activities > C26-class gamma-glutamyl peptidase (4):
- LOC100808286 (gamma-glutamyl peptidase 5-like)
- LOC100777176 (gamma-glutamyl peptidase 5)
- LOC100794668 (gamma-glutamyl peptidase 5)
- LOC100813163 (gamma-glutamyl peptidase 5)

Protein homeostasis > proteolysis > cysteine-type peptidase activities > C50-class protease separase (AESP) (2):
- LOC100791010 (separase)
- LOC100805306 (separase)

Protein homeostasis > proteolysis > cysteine-type peptidase activities > C97-class peptidase (PPPDE) (23):
glyma.06g216200 glyma.09g114100 LOC100306242 LOC100306675 LOC100777596 LOC100778961 LOC100786432 LOC100786944 LOC100787486 LOC100788399 LOC100796498 LOC100796813 LOC100797619 LOC100799161 LOC100802465 LOC100804405 LOC100809235 LOC100810582 LOC100810627 LOC100814439 LOC100814440 LOC100817929 LOC100820198
